Organism: Amborella trichopoda
Source: MapMan bin assignment (PLAZA 5.0)

Genes assigned to this bin (1):
- ATR0320G031

MapMan bin: Protein translocation > nucleus > nucleocytoplasmic transport > nuclear pore complex (NPC) > linker subcomplex > scaffold nucleoporin (NUP93)
Identifier: 23.5.1.1.3.1
Parent bin: Protein translocation > nucleus > nucleocytoplasmic transport > nuclear pore complex (NPC) > linker subcomplex
